Kozakia baliensis DSM 14400

Carbohydrate-active enzymes of this genome, by CAZy family (locus or protein name [GenBank protein]).
Taxonomy ID: 153496
Lineage: cellular organisms; Bacteria; Pseudomonadati; Pseudomonadota; Alphaproteobacteria; Acetobacterales; Acetobacteraceae; Kozakia
Glycoside Hydrolases (GH) in 27 proteins; GlycosylTransferases (GT) in 65 proteins; Polysaccharide Lyases (PL) in 1 proteins; Carbohydrate Esterases (CE) in 3 proteins; Carbohydrate-Binding Modules (CBM) in 4 proteins

GH5
  A0U89_05145 [AOX18139.1]
  A0U89_04025 [AOX16429.1]
GH8
  A0U89_15750 (fragment) [AOX18758.1]
GH13
  A0U89_01200 [AOX15975.1]
  A0U89_00085 [AOX15786.1]
GH15
  A0U89_00955 [AOX15934.1]
GH20
  A0U89_15610 [AOX18856.1]
GH23
  A0U89_10055 [AOX18266.1]
  A0U89_06970 [AOX16919.1]
  A0U89_10600 [AOX17517.1]
  A0U89_06700 [AOX18175.1]
  A0U89_11115 [AOX17606.1]
GH32
  A0U89_00090 [AOX15787.1]
GH37
  A0U89_12775 [AOX17858.1]
GH39
  A0U89_06525 [AOX16844.1]
GH68
  A0U89_12650 (fragment) [AOX18338.1]
GH102
  A0U89_03750 [AOX16381.1]
GH103
  A0U89_07545 [AOX18187.1]
GH176
  A0U89_01485 [AOX18033.1]
GH186
  A0U89_13390 [AOX17953.1]
GHnc
  A0U89_07160 [AOX16956.1]
  A0U89_10170 [AOX17445.1]
  A0U89_13900 [AOX18595.1]
  A0U89_16305 [AOX18847.1]
GT2
  A0U89_05395 [AOX16652.1]
  A0U89_01795 [AOX18043.1]
  A0U89_08115 [AOX17113.1]
  A0U89_15730 [AOX18754.1]
  A0U89_05150 [AOX16610.1]
  A0U89_05155 [AOX18140.1]
  A0U89_08650 [AOX17201.1]
  A0U89_13395 [AOX17954.1]
  A0U89_05125 [AOX16606.1]
  A0U89_10720 [AOX17537.1]
  A0U89_00025 [AOX15775.1]
  A0U89_02355 [AOX16155.1]
  A0U89_12890 [AOX17877.1]
  A0U89_04825 [AOX16562.1]
GT2+GT2
  A0U89_00490 [AOX15857.1]
GT2+GT4
  A0U89_10350 [AOX17473.1]
GT2+GTnc
  A0U89_01720 [AOX16064.1]
  A0U89_02725 [AOX16211.1]
GT4
  A0U89_02325 [AOX16150.1]
  A0U89_04180 [AOX18114.1]
  A0U89_10340 [AOX17472.1]
  A0U89_02365 [AOX16157.1]
  A0U89_02320 [AOX16149.1]
  A0U89_04210 [AOX16458.1]
  A0U89_12040 [AOX17748.1]
  A0U89_08905 [AOX17229.1]
  A0U89_02305 [AOX16146.1]
  A0U89_00790 [AOX15908.1]
  A0U89_02565 [AOX18065.1]
  A0U89_04265 [AOX16468.1]
  A0U89_02360 [AOX16156.1]
  A0U89_02720 [AOX16210.1]
  A0U89_05130 [AOX16607.1]
  A0U89_10725 [AOX17538.1]
  A0U89_04205 [AOX16457.1]
  A0U89_05165 [AOX16611.1]
  A0U89_11030 [AOX17590.1]
  A0U89_05080 [AOX18137.1]
  A0U89_04835 [AOX16564.1]
  A0U89_11200 [AOX17620.1]
GT4+GT2
  A0U89_06345 (fragment) [AOX18166.1]
GT4+GT4
  A0U89_12430 [AOX17811.1]
GT5
  A0U89_01215 [AOX18028.1]
GT9
  A0U89_04260 [AOX16467.1]
  A0U89_12000 [AOX17743.1]
GT19
  A0U89_09070 [AOX17257.1]
GT20
  A0U89_12455 [AOX17815.1]
GT21
  A0U89_11135 [AOX18288.1]
GT26
  A0U89_05090 [AOX16601.1]
GT28
  A0U89_08270 [AOX17139.1]
GT51
  A0U89_11485 [AOX17663.1]
GT70
  A0U89_05135 [AOX16608.1]
GT107
  A0U89_04165 [AOX16453.1]
GT119
  A0U89_09355 [AOX17308.1]
  A0U89_08265 [AOX17138.1]
GTnc
  A0U89_00485 [AOX15856.1]
  A0U89_10385 [AOX17478.1]
  A0U89_05620 [AOX16693.1]
  A0U89_04830 [AOX16563.1]
GTnc+GT4
  A0U89_02335 [AOX16152.1]
PL7
  A0U89_11530 [AOX17671.1]
CE4
  A0U89_04080 [AOX16440.1]
CE9
  A0U89_15635 [AOX18739.1]
CE11
  A0U89_08305 [AOX17145.1]
CBM48+GH13
  A0U89_01210 [AOX15977.1]
  A0U89_01205 [AOX15976.1]
  A0U89_01220 [AOX15978.1]
CBM50
  A0U89_03205 [AOX16292.1]